Regulon: ORUFI04G09590 targets
Species: Oryza rufipogon
Database: PlantRegMap
Method: promoter scan with the factor's binding motif, no further support

Genes with the motif in their promoter (428):
ORUFI12G10800, ORUFI02G39880, ORUFI10G07240, ORUFI06G09290, ORUFI04G19410, ORUFI02G35650, ORUFI03G34290, ORUFI02G33880, ORUFI02G02890, ORUFI02G09270, ORUFI05G10490, ORUFI12G07620, ORUFI01G40170, ORUFI04G25440, ORUFI06G05740, ORUFI03G40380, ORUFI09G06810, ORUFI06G27500, ORUFI01G29060, ORUFI04G23080, ORUFI01G32590, ORUFI07G15770, ORUFI09G04950, ORUFI01G31570, ORUFI01G30690,
ORUFI01G16850, ORUFI07G20390, ORUFI03G02170, ORUFI11G06660, ORUFI01G04880, EPlORUG00000002920, ORUFI11G13730, ORUFI09G01300, ORUFI11G00140, ORUFI02G12220, ORUFI04G27430, ORUFI09G03780, ORUFI05G17440, ORUFI08G24490, ORUFI11G16270, ORUFI01G21490, ORUFI09G05170, ORUFI01G45450, ORUFI03G09180, ORUFI05G05160, EPlORUG00000002354, ORUFI10G00430, ORUFI12G17270, ORUFI09G19550, ORUFI05G10940,
ORUFI03G08670, ORUFI08G17430, ORUFI10G16530, ORUFI03G25520, ORUFI11G07590, ORUFI01G17190, ORUFI02G07280, ORUFI03G13040, ORUFI02G05270, ORUFI01G34340, ORUFI04G18570, ORUFI04G11840, ORUFI06G14440, ORUFI01G11740, ORUFI06G07470, ORUFI10G12180, ORUFI03G23070, EPlORUG00000003137, ORUFI01G18680, ORUFI06G28300, ORUFI07G07430, ORUFI05G03950, ORUFI10G15480, ORUFI12G04570, ORUFI07G07740,
ORUFI07G11750, ORUFI01G20470, ORUFI07G07630, ORUFI01G00130, ORUFI05G28580, ORUFI10G09910, ORUFI04G14690, ORUFI07G02820, ORUFI01G36580, ORUFI04G07620, ORUFI04G16140, ORUFI05G09310, ORUFI06G27490, ORUFI02G36280, ORUFI01G33600, ORUFI07G19800, ORUFI03G07840, ORUFI12G01060, ORUFI07G04490, ORUFI09G16650, ORUFI11G23640, ORUFI02G20860, ORUFI03G05350, ORUFI03G36450, ORUFI05G15040,
ORUFI05G21970, ORUFI02G27640, ORUFI11G12440, ORUFI01G33780, ORUFI11G05250, ORUFI08G09070, ORUFI11G24680, ORUFI08G05560, ORUFI09G04310, ORUFI10G20110, ORUFI10G09330, ORUFI06G19080, ORUFI11G09590, ORUFI08G08130, ORUFI11G17850, ORUFI04G16440, ORUFI01G28080, ORUFI02G19640, ORUFI09G00100, ORUFI05G16520, ORUFI01G37130, ORUFI04G10820, ORUFI06G18630, ORUFI01G38590, ORUFI02G05000,
ORUFI05G08830, EPlORUG00000000463, ORUFI10G17340, ORUFI05G07820, ORUFI01G41080, ORUFI07G07600, ORUFI03G22670, ORUFI07G11980, ORUFI10G10860, ORUFI01G36590, ORUFI05G04230, ORUFI02G15550, ORUFI02G09300, ORUFI10G04840, ORUFI07G03890, ORUFI07G09300, ORUFI11G15920, ORUFI06G00040, ORUFI06G14220, ORUFI07G17030, EPlORUG00000000050, ORUFI05G12680, ORUFI09G18270, ORUFI05G05080, ORUFI07G25540,
ORUFI08G05750, ORUFI12G04760, ORUFI01G05870, ORUFI10G04050, ORUFI10G18910, ORUFI10G14230, ORUFI06G20410, ORUFI12G17150, ORUFI05G13540, ORUFI02G28020, ORUFI01G12280, ORUFI08G16470, ORUFI07G21880, ORUFI01G15790, ORUFI11G10230, ORUFI07G14090, ORUFI02G12210, ORUFI09G05870, ORUFI11G05260, ORUFI04G14800, EPlORUG00000003120, EPlORUG00000000304, ORUFI03G27370, ORUFI12G07110, ORUFI03G01440,
ORUFI03G11850, ORUFI05G05970, ORUFI12G07010, ORUFI12G14970, ORUFI09G19650, ORUFI11G17100, ORUFI12G01040, ORUFI03G22120, ORUFI10G09280, ORUFI03G41210, ORUFI07G02430, ORUFI02G19250, ORUFI05G10090, ORUFI11G19230, ORUFI10G20300, ORUFI08G11090, ORUFI03G34400, ORUFI02G19160, ORUFI07G09510, ORUFI02G26490, ORUFI08G04440, ORUFI04G03960, ORUFI03G30520, ORUFI01G09970, ORUFI06G02790,
ORUFI05G24680, ORUFI03G36840, ORUFI06G17330, ORUFI05G27490, ORUFI11G03690, ORUFI02G10890, ORUFI02G36830, ORUFI08G01100, ORUFI03G02490, ORUFI08G08110, ORUFI03G31000, ORUFI04G30110, EPlORUG00000001577, ORUFI09G21010, ORUFI03G11750, ORUFI07G20240, ORUFI09G01460, ORUFI06G27410, ORUFI05G06430, ORUFI04G17070, ORUFI12G10860, ORUFI06G07060, ORUFI10G09040, ORUFI02G16990, EPlORUG00000002286,
ORUFI07G17020, ORUFI03G13050, ORUFI04G10110, ORUFI05G25030, ORUFI06G28830, ORUFI07G22370, ORUFI11G00740, ORUFI05G14610, ORUFI03G28650, ORUFI10G02160, ORUFI08G09990, ORUFI05G08540, ORUFI01G15120, ORUFI07G05810, ORUFI06G28840, ORUFI10G14920, ORUFI06G05050, ORUFI06G04040, ORUFI11G05270, ORUFI07G15860, EPlORUG00000002921, ORUFI01G01080, ORUFI11G11880, ORUFI02G34920, ORUFI09G08990,
ORUFI01G46260, ORUFI04G29830, ORUFI05G23920, ORUFI09G20090, ORUFI03G30880, ORUFI08G23310, ORUFI06G16400, ORUFI11G20830, ORUFI09G16580, ORUFI03G22680, ORUFI09G06850, ORUFI08G06310, ORUFI01G33120, ORUFI02G25090, ORUFI01G49410, ORUFI08G15850, ORUFI08G06190, ORUFI04G23590, ORUFI05G21270, ORUFI06G04320, ORUFI09G01990, ORUFI06G14430, ORUFI01G17810, ORUFI02G05550, ORUFI04G15140,
ORUFI11G23490, ORUFI04G27860, ORUFI04G16680, ORUFI02G05540, ORUFI07G25980, ORUFI04G14430, ORUFI08G10410, ORUFI10G17070, EPlORUG00000003154, ORUFI01G27860, ORUFI09G04440, ORUFI01G49090, EPlORUG00000003116, ORUFI11G15890, ORUFI06G01890, ORUFI12G14610, ORUFI03G38010, ORUFI11G21180, ORUFI01G38670, ORUFI12G03790, ORUFI11G05190, ORUFI01G08650, ORUFI01G03960, ORUFI08G18750, ORUFI03G33330,
ORUFI04G22510, ORUFI10G10850, ORUFI07G07050, ORUFI02G12890, ORUFI09G04980, ORUFI03G40740, EPlORUG00000000565, ORUFI12G11380, ORUFI09G04970, ORUFI08G11660, ORUFI02G25170, ORUFI05G16670, ORUFI10G19680, ORUFI09G10830, ORUFI08G23570, ORUFI08G07960, ORUFI11G17110, ORUFI06G03860, ORUFI09G14760, ORUFI01G17410, ORUFI01G33260, ORUFI03G31830, ORUFI06G18890, ORUFI10G08510, ORUFI07G05570,
ORUFI02G23720, ORUFI02G16800, ORUFI01G37450, ORUFI06G15270, ORUFI08G08360, ORUFI01G20930, ORUFI05G21100, ORUFI07G24740, ORUFI01G28980, ORUFI04G12920, ORUFI07G11420, ORUFI10G17170, ORUFI01G13650, ORUFI02G22040, ORUFI06G26680, ORUFI03G37610, ORUFI01G24330, ORUFI01G17070, ORUFI05G22600, ORUFI05G02320, ORUFI02G28700, ORUFI02G40020, ORUFI05G22260, ORUFI10G10890, ORUFI07G16330,
ORUFI01G42850, ORUFI04G16030, ORUFI08G15220, ORUFI04G14370, ORUFI06G23580, ORUFI05G25710, ORUFI08G05700, ORUFI07G21890, ORUFI01G15200, ORUFI01G30090, ORUFI05G05100, ORUFI04G29000, ORUFI03G14250, ORUFI02G15710, ORUFI12G02930, ORUFI03G25010, ORUFI07G25950, ORUFI11G08730, ORUFI01G03650, ORUFI05G18890, ORUFI08G05110, ORUFI01G09880, ORUFI09G00110, ORUFI07G13220, ORUFI09G05410,
ORUFI07G20530, ORUFI11G14700, ORUFI08G17160, ORUFI06G28820, ORUFI02G19660, EPlORUG00000000048, ORUFI10G06610, ORUFI03G17030, ORUFI03G20290, ORUFI08G12540, ORUFI11G18720, ORUFI03G18420, ORUFI05G01080, ORUFI03G15510, ORUFI03G07740, ORUFI03G36220, ORUFI05G19020, ORUFI01G33040, ORUFI05G01890, ORUFI03G09090, ORUFI01G17490, ORUFI11G05200, ORUFI06G16870, ORUFI03G40460, ORUFI03G00410,
ORUFI01G37460, ORUFI03G29780, ORUFI02G09010, ORUFI02G15530, ORUFI03G38110, ORUFI06G27620, ORUFI12G15350, ORUFI05G03580, ORUFI01G31160, ORUFI11G24260, ORUFI05G10820, ORUFI03G42770, ORUFI06G14910, ORUFI07G07390, ORUFI04G14380, ORUFI01G03620, ORUFI08G10940, ORUFI12G03240, ORUFI05G20750, ORUFI11G13560, ORUFI07G05950, ORUFI11G24840, EPlORUG00000001419, ORUFI07G03280, ORUFI02G03560,
ORUFI01G25790, ORUFI06G18400, ORUFI04G03530
